L-proline biosynthesis in Aspergillus saccharolyticus JOP 1030-1

Class: Amino-acid biosynthesis. Proteins placed by automatic annotation (unreviewed entries).

Sub-pathway: L-glutamate 5-semialdehyde from L-glutamate
Step 2 of 2: glutamate-5-semialdehyde dehydrogenase (EC 1.2.1.41). Genes: BP01DRAFT_361087 (A0A318ZZ56)
  L-glutamate 5-semialdehyde + phosphate + NADP(+) = L-glutamyl 5-phosphate + NADPH + H(+) [RHEA:19541]

Sub-pathway: L-proline from L-glutamate 5-semialdehyde
Step 1 of 1: pyrroline-5-carboxylate reductase (EC 1.5.1.2). Genes: BP01DRAFT_417314 (A0A318ZA67)
  L-proline + NADP(+) = (S)-1-pyrroline-5-carboxylate + NADPH + 2 H(+) [RHEA:14109]

Not placed at a step:
Other members. Genes: BP01DRAFT_361199 (A0A318Z6Y6)
